Organism: Geomesophilobacter sediminis. Proteins placed by automatic annotation (unreviewed entries).

Sub-pathway: AMP from IMP
Step 1 of 2: adenylosuccinate synthase (EC 6.3.4.4). Genes: purA (JFN93_18580, A0A8J7M143)
  IMP + L-aspartate + GTP = N(6)-(1,2-dicarboxyethyl)-AMP + GDP + phosphate + 2 H(+) [RHEA:15753]
Step 2 of 2: adenylosuccinate lyase (EC 4.3.2.2). Genes: JFN93_16050 (A0A8J7LZD3)
  (2S)-2-[5-amino-1-(5-phospho-beta-D-ribosyl)imidazole-4-carboxamido]succinate = 5-amino-1-(5-phospho-beta-D-ribosyl)imidazole-4-carboxamide + fumarate [RHEA:23920]
  N(6)-(1,2-dicarboxyethyl)-AMP = fumarate + AMP [RHEA:16853]

Pathway: AMP biosynthesis via de novo pathway (purine metabolism) in Geomesophilobacter sediminis.
